FMN biosynthesis in Natronomonas moolapensis 8.8.11

Class: Cofactor biosynthesis. Proteins placed by automatic annotation (unreviewed entries).

Sub-pathway: FMN from riboflavin (CTP route)
Step 1 of 1: CTP-dependent riboflavin kinase (EC 2.7.1.161). Genes: ribK (Nmlp_1367, M1XNQ1)
  riboflavin + CTP = CDP + FMN + H(+) [RHEA:25021]
